Thiamine diphosphate biosynthesis in Halobacillus mangrovi

Class: Cofactor biosynthesis. Proteins placed by automatic annotation (unreviewed entries).

Sub-pathway: 4-methyl-5-(2-phosphoethyl)-thiazole from 5-(2-hydroxyethyl)-4-methylthiazole
Step 1 of 1: hydroxyethylthiazole kinase (EC 2.7.1.50). Genes: thiM (HM131_02820, A0A1W5ZRA1)
  5-(2-hydroxyethyl)-4-methylthiazole + ATP = 4-methyl-5-(2-phosphooxyethyl)-thiazole + ADP + H(+) [RHEA:24212]

Sub-pathway: thiamine phosphate from 4-amino-2-methyl-5-diphosphomethylpyrimidine and 4-methyl-5-(2-phosphoethyl)-thiazole
Step 1 of 1: thiamine phosphate synthase (EC 2.5.1.3). Genes: thiE (HM131_02825, A0A1W6A0R3)
  4-methyl-5-(2-phosphooxyethyl)-thiazole + 4-amino-2-methyl-5-(diphosphooxymethyl)pyrimidine + H(+) = thiamine phosphate + diphosphate [RHEA:22328]
  2-(2-carboxy-4-methylthiazol-5-yl)ethyl phosphate + 4-amino-2-methyl-5-(diphosphooxymethyl)pyrimidine + 2 H(+) = thiamine phosphate + CO2 + diphosphate [RHEA:47848]
  2-[(2R,5Z)-2-carboxy-4-methylthiazol-5(2H)-ylidene]ethyl phosphate + 4-amino-2-methyl-5-(diphosphooxymethyl)pyrimidine + 2 H(+) = thiamine phosphate + CO2 + diphosphate [RHEA:47844]

Sub-pathway: thiamine diphosphate from thiamine phosphate
Step 1 of 1: thiamine-phosphate kinase (EC 2.7.4.16). Genes: thiL (HM131_19165, A0A1W5ZZN6)
  thiamine phosphate + ATP = thiamine diphosphate + ADP [RHEA:15913]

Not placed at a step:
Member: glycine oxidase (EC 1.4.3.19). Genes: HM131_18585 (A0A1W5ZZD2)
  glycine + O2 + H2O = glyoxylate + H2O2 + NH4(+) [RHEA:11532]
Member: tRNA uracil 4-sulfurtransferase (EC 2.8.1.4). Genes: thiI (HM131_08035, A0A1W5ZU48)
  [ThiI sulfur-carrier protein]-S-sulfanyl-L-cysteine + a uridine in tRNA + 2 reduced [2Fe-2S]-[ferredoxin] + ATP + H(+) = [ThiI sulfur-carrier protein]-L-cysteine + a 4-thiouridine in tRNA + 2 oxidized [2Fe-2S]-[ferredoxin] + AMP + diphosphate [RHEA:24176]
  [ThiS sulfur-carrier protein]-C-terminal Gly-Gly-AMP + S-sulfanyl-L-cysteinyl-[cysteine desulfurase] + AH2 = [ThiS sulfur-carrier protein]-C-terminal-Gly-aminoethanethioate + L-cysteinyl-[cysteine desulfurase] + A + AMP + 2 H(+) [RHEA:43340]
Member: thiazole synthase (EC 2.8.1.10). Genes: thiG (HM131_18575, A0A1W5ZZK8)
  [ThiS sulfur-carrier protein]-C-terminal-Gly-aminoethanethioate + 2-iminoacetate + 1-deoxy-D-xylulose 5-phosphate = [ThiS sulfur-carrier protein]-C-terminal Gly-Gly + 2-[(2R,5Z)-2-carboxy-4-methylthiazol-5(2H)-ylidene]ethyl phosphate + 2 H2O + H(+) [RHEA:26297]
Member: aminopyrimidine aminohydrolase (EC 3.5.99.2). Genes: HM131_02810 (A0A1W5ZRB6), HM131_18560 (A0A1W5ZZP3)
  4-amino-5-aminomethyl-2-methylpyrimidine + H2O = 4-amino-5-hydroxymethyl-2-methylpyrimidine + NH4(+) [RHEA:31799]
  thiamine + H2O = 5-(2-hydroxyethyl)-4-methylthiazole + 4-amino-5-hydroxymethyl-2-methylpyrimidine + H(+) [RHEA:17509]
